One subsystem of EMBL GEMs Moorella mulderi DSM 14980, a genome-scale metabolic model of Moorella mulderi DSM 14980: 5 reactions and 3 genes.
The model file names no subsystems; reactions are grouped by the subsystem or pathway that their identifiers have in BiGG, VMH, KEGG or MetaCyc, so a group may be only a fragment of its pathway.

1. Benzyl alcohol dehydrogenase, EC 1.1.1.90
   NAD+ + Benzyl alcohol <-> H+ + NADH + Benzaldehyde  (cytosol)

2. Benzaldehyde dehydrogenase, EC 1.2.1.29
   H2O + NAD+ + Benzaldehyde -> 2 H+ + NADH + Benzoate  (cytosol)

3. Succinyl:benzoate CoA transferase
   4 H+ + Succinyl-CoA + Benzoate <-> Succinate + Benzoyl-CoA  (cytosol)

4. Succinyl:4-hydroxybenzoate CoA transferase
   4-Hydroxybenzoate + Succinyl-CoA <-> Succinate + 4 hydroxybenoyl CoA  (cytosol)

5. 4-hydroxybenzoylCoA reducatse
   6 H+ + 4 hydroxybenoyl CoA + Ferredoxin (reduced form 4:2) -> H2O + Benzoyl-CoA + Ferredoxin (oxidized form 4:2)  (cytosol)
   Genes: WP_062282198.1 and WP_062284255.1 and WP_062284418.1

Genes: WP_062282198.1, WP_062284255.1, WP_062284418.1

Subsystem: Aromatic Compound degradation